# augustus_masked-scaffold00457-abinit-gene-0.0 targets (part 2 of 6)

Organism: Castanea mollissima
Source: PlantRegMap

Genes with the motif in their promoter, continued:
augustus_masked-scaffold00103-abinit-gene-1.2, augustus_masked-scaffold10975-abinit-gene-0.0, g25966, g7105, g73856, snap_masked-scaffold00564-abinit-gene-0.19, maker-scaffold06643-snap-gene-0.6, snap_masked-scaffold01414-abinit-gene-0.21, augustus_masked-scaffold12956-abinit-gene-0.2, maker-scaffold00566-augustus-gene-1.8, g63632, g1616, augustus_masked-scaffold01955-abinit-gene-0.6, g50885, maker-scaffold00489-snap-gene-1.13, g30467, g45086, g13136, g10035, g55323, g27746, augustus_masked-scaffold09037-abinit-gene-0.2, maker-scaffold12295-snap-gene-0.9, g9069, maker-scaffold04505-augustus-gene-0.13,
g14398, augustus_masked-scaffold00873-abinit-gene-0.0, g49386, maker-scaffold04113-augustus-gene-0.9, g56286, maker-scaffold04730-augustus-gene-0.13, g54005, g5950, g5415, g44281, g53702, g71307, maker-scaffold07661-augustus-gene-0.12, augustus_masked-scaffold06742-abinit-gene-0.5, g20324, augustus_masked-scaffold25032-abinit-gene-0.0, snap_masked-scaffold03967-abinit-gene-0.16, g25600, maker-scaffold39991-augustus-gene-0.5, g63664, g18120, snap_masked-scaffold03450-abinit-gene-0.17, g51191, snap_masked-scaffold00359-abinit-gene-0.17, g62235,
augustus_masked-scaffold02044-abinit-gene-0.9, maker-scaffold04002-augustus-gene-0.20, g8306, g57907, g42988, augustus_masked-scaffold02111-abinit-gene-0.8, g3264, g8851, g42853, maker-scaffold02396-snap-gene-0.34, snap_masked-scaffold03507-abinit-gene-0.18, g40647, g56784, maker-scaffold00978-snap-gene-0.47, maker-scaffold01334-augustus-gene-0.32, augustus_masked-scaffold11839-abinit-gene-0.0, snap_masked-scaffold25142-abinit-gene-0.3, maker-scaffold19355-snap-gene-0.6, g74637, maker-scaffold07644-snap-gene-0.12, g47056, g20330, g44659, g79778, augustus_masked-scaffold01775-abinit-gene-0.7,
maker-scaffold15698-snap-gene-0.0, augustus_masked-scaffold09509-abinit-gene-0.4, maker-scaffold14518-augustus-gene-0.4, g5956, g33478, g13598, maker-scaffold00485-augustus-gene-0.37, maker-scaffold00745-augustus-gene-0.38, g61444, g15210, g13465, snap_masked-scaffold10873-abinit-gene-0.10, augustus_masked-scaffold01167-abinit-gene-0.1, maker-scaffold06878-augustus-gene-0.8, g57808, snap_masked-scaffold00136-abinit-gene-1.25, augustus_masked-scaffold05840-abinit-gene-0.4, g54565, maker-scaffold05361-augustus-gene-0.17, snap_masked-scaffold01989-abinit-gene-0.13, g6924, g12045, g29738, g10523, g4129,
augustus_masked-scaffold32591-abinit-gene-0.0, g71694, augustus_masked-scaffold10699-abinit-gene-0.1, augustus_masked-scaffold03308-abinit-gene-0.1, g54794, g78350, g20410, g62856, maker-scaffold12279-snap-gene-0.4, g77164, maker-scaffold04778-augustus-gene-0.6, g18384, maker-scaffold03852-augustus-gene-0.12, g16912, g7444, g42567, g79793, g48025, augustus_masked-scaffold11352-abinit-gene-0.1, g49900, maker-scaffold13778-augustus-gene-0.4, g7886, augustus_masked-scaffold00589-abinit-gene-0.13, g7155, augustus_masked-scaffold06427-abinit-gene-0.5,
g77577, g5881, maker-scaffold08046-augustus-gene-0.7, augustus_masked-scaffold00230-abinit-gene-0.11, maker-scaffold03619-snap-gene-0.25, maker-scaffold00064-snap-gene-0.37, g56896, g74825, g49604, g27649, g1801, g12529, augustus_masked-scaffold05119-abinit-gene-0.4, snap_masked-scaffold02395-abinit-gene-0.24, g9874, maker-scaffold00136-augustus-gene-0.32, g46315, augustus_masked-scaffold06206-abinit-gene-0.4, g51676, maker-scaffold03031-snap-gene-0.22, g63553, snap_masked-scaffold04275-abinit-gene-0.5, g53056, g17625, augustus_masked-scaffold04043-abinit-gene-0.2,
g56490, g7420, g8276, snap_masked-scaffold03878-abinit-gene-0.23, augustus_masked-scaffold06186-abinit-gene-0.0, g76250, g71968, g19413, g7507, g43302, augustus_masked-scaffold00774-abinit-gene-0.19, g45024, maker-scaffold00425-augustus-gene-0.40, g77613, g2923, g11930, maker-scaffold04791-augustus-gene-0.13, g66501, maker-scaffold00997-snap-gene-0.21, maker-scaffold14544-augustus-gene-0.5, augustus_masked-scaffold00930-abinit-gene-0.12, g58587, g22430, g46232, maker-scaffold22544-augustus-gene-0.2,
g10688, g34219, g51716, maker-scaffold09316-augustus-gene-0.7, snap_masked-scaffold35224-abinit-gene-0.2, g18086, g59801, maker-scaffold19506-augustus-gene-0.6, g76289, maker-scaffold01202-snap-gene-0.30, snap_masked-scaffold40955-abinit-gene-0.3, g60607, g78641, g70528, maker-scaffold02368-snap-gene-0.31, g78623, g78250, g66459, g27054, g42481, maker-scaffold05415-snap-gene-0.13, g11913, augustus_masked-scaffold10809-abinit-gene-0.1, g50606, g35956,
snap_masked-scaffold04212-abinit-gene-0.17, maker-scaffold03281-snap-gene-0.26, g52020, g74880, maker-scaffold11540-augustus-gene-0.6, g7729, augustus_masked-scaffold38449-abinit-gene-0.0, maker-scaffold03433-augustus-gene-0.19, g43459, g21892, g41018, g47722, g5255, g34305, g24287, g46166, augustus_masked-scaffold23956-abinit-gene-0.0, augustus_masked-scaffold03506-abinit-gene-0.0, g30373, g17460, augustus_masked-scaffold15222-abinit-gene-0.0, g47735, g67132, g6708, snap_masked-scaffold01559-abinit-gene-0.21,
maker-scaffold13257-augustus-gene-0.11, g56184, g9175, g73981, maker-scaffold04203-snap-gene-0.20, g76018, augustus_masked-scaffold15749-abinit-gene-0.0, g1221, maker-scaffold19712-snap-gene-0.4, snap_masked-scaffold00395-abinit-gene-1.13, maker-scaffold00077-snap-gene-1.32, maker-scaffold11152-augustus-gene-0.11, maker-scaffold01004-snap-gene-0.41, maker-scaffold01311-snap-gene-0.30, g74818, g79486, g63222, g24292, augustus_masked-scaffold01674-abinit-gene-0.0, g1341, snap_masked-scaffold14059-abinit-gene-0.3, maker-scaffold05857-augustus-gene-0.13, g61442, augustus_masked-scaffold06517-abinit-gene-0.7, g61973,
g36564, g39857, snap_masked-scaffold37524-abinit-gene-0.3, g57957, augustus_masked-scaffold02028-abinit-gene-0.3, augustus_masked-scaffold03772-abinit-gene-0.0, maker-scaffold02381-snap-gene-0.26, maker-scaffold15613-snap-gene-0.6, g23073, augustus_masked-scaffold02715-abinit-gene-0.5, maker-scaffold06186-augustus-gene-0.14, g62651, g62175, g3185, g2894, g75733, g26361, maker-scaffold01320-augustus-gene-0.38, g53006, maker-scaffold10456-augustus-gene-0.12, g12110, maker-scaffold00259-snap-gene-0.40, g48982, g27680, maker-scaffold07946-augustus-gene-0.14,
maker-scaffold02488-snap-gene-0.35, g79094, g43164, g14772, g981, g50460, g42487, g34210, maker-scaffold12770-snap-gene-0.7, g35343, maker-scaffold13887-snap-gene-0.3, g78904, g6386, g16381, g10961, maker-scaffold06730-augustus-gene-0.21, g76791, maker-scaffold00240-augustus-gene-1.25, snap_masked-scaffold16167-abinit-gene-0.6, snap_masked-scaffold00131-abinit-gene-0.34, g20132, g12095, maker-scaffold08240-augustus-gene-0.10, augustus_masked-scaffold09318-abinit-gene-0.5, maker-scaffold01953-snap-gene-0.34,
g48077, g74635, maker-scaffold15481-augustus-gene-0.8, g61458, maker-scaffold00432-snap-gene-0.37, g35951, g69855, g72728, maker-scaffold06422-snap-gene-0.6, g9095, g29121, g12612, g32668, augustus_masked-scaffold00381-abinit-gene-0.13, maker-scaffold05975-augustus-gene-0.13, snap_masked-scaffold32965-abinit-gene-0.3, maker-scaffold04480-snap-gene-0.14, maker-scaffold00078-snap-gene-0.50, maker-scaffold01830-snap-gene-0.42, g68595, g64515, g10009, g9556, g69053, maker-scaffold11740-snap-gene-0.8,
maker-scaffold08753-augustus-gene-0.16, g56575, g2507, g63402, g43767, g61566, augustus_masked-scaffold03817-abinit-gene-0.2, maker-scaffold00381-snap-gene-1.25, g49441, augustus_masked-scaffold02110-abinit-gene-0.0, g31161, g3423, augustus_masked-scaffold03664-abinit-gene-0.1, maker-scaffold08032-snap-gene-0.9, augustus_masked-scaffold06466-abinit-gene-0.3, g22843, maker-scaffold05664-snap-gene-0.9, augustus_masked-scaffold21325-abinit-gene-0.0, maker-scaffold00486-snap-gene-0.46, g47720, g13380, maker-scaffold00050-snap-gene-1.61, snap_masked-scaffold01464-abinit-gene-0.15, g48999, maker-scaffold00036-augustus-gene-1.33,
g59015, g10008, g42668, g28026, maker-scaffold09123-snap-gene-0.18, maker-scaffold16728-snap-gene-0.3, g71247, maker-scaffold04746-snap-gene-0.20, g12880, maker-scaffold40859-snap-gene-0.6, maker-scaffold06103-snap-gene-0.13, g2823, g76139, maker-scaffold02055-snap-gene-0.23, g57743, g63876, augustus_masked-scaffold12364-abinit-gene-0.4, maker-scaffold01813-snap-gene-0.35, maker-scaffold01199-snap-gene-0.29, maker-scaffold03913-snap-gene-0.24, maker-scaffold08811-augustus-gene-0.6, g25601, augustus_masked-scaffold12702-abinit-gene-0.0, maker-scaffold01479-augustus-gene-0.25, maker-scaffold12124-snap-gene-0.4,
g26558, g79997, g37919, g42000, g13005, maker-scaffold00884-augustus-gene-0.29, maker-scaffold03081-snap-gene-0.17, maker-scaffold00042-snap-gene-0.41, augustus_masked-scaffold07185-abinit-gene-0.2, maker-scaffold00678-snap-gene-0.24, g14995, g28155, augustus_masked-scaffold13973-abinit-gene-0.0, g41519, maker-scaffold28501-augustus-gene-0.2, g4576, augustus_masked-scaffold00318-abinit-gene-0.8, g42876, augustus_masked-scaffold35392-abinit-gene-0.0, g32261, g22212, maker-scaffold04770-augustus-gene-0.22, g18424, g59125, augustus_masked-scaffold02650-abinit-gene-0.6,
maker-scaffold14381-snap-gene-0.9, g4912, g29061, g4984, g17238, g33244, maker-scaffold24161-augustus-gene-0.4, g4869, g40908, g30344, g74960, g34357, g27797, maker-scaffold02012-snap-gene-0.13, maker-scaffold15387-snap-gene-0.6, g61017, augustus_masked-scaffold08677-abinit-gene-0.4, g61214, g15715, g77646, g78841, maker-scaffold01480-augustus-gene-0.30, augustus_masked-scaffold03713-abinit-gene-0.3, maker-scaffold11700-augustus-gene-0.4, g2033,
g79838, maker-scaffold03176-augustus-gene-0.12, augustus_masked-scaffold10282-abinit-gene-0.0, snap_masked-scaffold00198-abinit-gene-0.18, g3524, maker-scaffold00348-augustus-gene-0.36, g72158, augustus_masked-scaffold01821-abinit-gene-0.3, snap_masked-scaffold07752-abinit-gene-0.6, g61203, g65949, g46546, g63290, maker-scaffold00657-snap-gene-0.38, maker-scaffold07115-augustus-gene-0.6, g57541, g52457, maker-scaffold02135-augustus-gene-0.28, g9872, maker-scaffold10810-snap-gene-0.10, g45607, g37608, g10508, g27078, augustus_masked-scaffold07045-abinit-gene-0.3,
g40289, g53966, maker-scaffold00814-snap-gene-0.37, g58396, snap_masked-scaffold22934-abinit-gene-0.2, maker-scaffold00181-augustus-gene-0.32, g28344, g39788, maker-scaffold00476-snap-gene-0.43, maker-scaffold06385-snap-gene-0.18, g63218, g22415, augustus_masked-scaffold04902-abinit-gene-0.1, g30286, augustus_masked-scaffold21998-abinit-gene-0.0, maker-scaffold19688-augustus-gene-0.3, g55634, g40852, g47140, augustus_masked-scaffold24985-abinit-gene-0.0, maker-scaffold00466-augustus-gene-1.6, g40527, g74166, augustus_masked-scaffold01859-abinit-gene-0.7, augustus_masked-scaffold04714-abinit-gene-0.6,
maker-scaffold03025-augustus-gene-0.16, g19367, augustus_masked-scaffold00752-abinit-gene-0.8, g594, augustus_masked-scaffold05080-abinit-gene-0.0, augustus_masked-scaffold06888-abinit-gene-0.2, augustus_masked-scaffold08026-abinit-gene-0.3, snap_masked-scaffold00274-abinit-gene-0.37, g80005, g60130, maker-scaffold05996-augustus-gene-0.4, g42298, g3333, augustus_masked-scaffold02946-abinit-gene-0.1, g41179, g37178, g43505, maker-scaffold15695-snap-gene-0.7, maker-scaffold00948-augustus-gene-0.45, maker-scaffold01628-augustus-gene-0.26, g44005, g26643, g19603, g24826, maker-scaffold09767-snap-gene-0.8,
g15399, g40245, g53859, maker-scaffold02101-snap-gene-0.30, g35846, augustus_masked-scaffold02092-abinit-gene-0.14, g14226, g39899, maker-scaffold03827-augustus-gene-0.17, maker-scaffold02346-augustus-gene-0.18, g78518, maker-scaffold18508-snap-gene-0.3, maker-scaffold02260-augustus-gene-0.22, augustus_masked-scaffold12501-abinit-gene-0.1, g59530, g31208, g15356, augustus_masked-scaffold05468-abinit-gene-0.0, augustus_masked-scaffold00234-abinit-gene-1.3, maker-scaffold02650-augustus-gene-0.19, g3588, snap_masked-scaffold06587-abinit-gene-0.7, maker-scaffold00249-augustus-gene-0.30, g38912, snap_masked-scaffold36395-abinit-gene-0.5,
g66600, augustus_masked-scaffold00737-abinit-gene-0.14, g12609, g4977, g21239, maker-scaffold01577-augustus-gene-0.29, g66847, g5486, augustus_masked-scaffold11320-abinit-gene-0.4, g71037, g324, maker-scaffold18386-augustus-gene-0.5, g30575, g42192, g74881, g1622, g11256, g33131, g72354, maker-scaffold12206-augustus-gene-0.5, g31070, snap_masked-scaffold01008-abinit-gene-0.18, g29720, snap_masked-scaffold03417-abinit-gene-0.24, snap_masked-scaffold01854-abinit-gene-0.24,
g10916, augustus_masked-scaffold00894-abinit-gene-0.4, maker-scaffold28812-snap-gene-0.1, g71578, maker-scaffold02941-snap-gene-0.19, augustus_masked-scaffold20166-abinit-gene-0.0, g30078, maker-scaffold03366-augustus-gene-0.13, g36963, snap_masked-scaffold09191-abinit-gene-0.7, g23016, g64086, maker-scaffold00764-snap-gene-0.42, g46341, g48469, g29235, g16158, maker-scaffold30238-snap-gene-0.3, maker-scaffold02563-augustus-gene-0.14, maker-scaffold08197-augustus-gene-0.9, g68421, snap_masked-scaffold36678-abinit-gene-0.4, g26097, g61927, maker-scaffold01363-snap-gene-0.34,
g64899, g21013, snap_masked-scaffold29760-abinit-gene-0.1, g72469, g40883, augustus_masked-scaffold00551-abinit-gene-0.3, g65919, g73857, g38501, maker-scaffold04159-snap-gene-0.28, snap_masked-scaffold10769-abinit-gene-0.5, maker-scaffold07290-snap-gene-0.13, g64494, augustus_masked-scaffold00930-abinit-gene-0.13, g22023, g71935, snap_masked-scaffold00386-abinit-gene-0.14, g36037, g30963, augustus_masked-scaffold04220-abinit-gene-0.1, augustus_masked-scaffold13002-abinit-gene-0.0, g71753, snap_masked-scaffold07412-abinit-gene-0.8, augustus_masked-scaffold00092-abinit-gene-1.15, g2322,
augustus_masked-scaffold07965-abinit-gene-0.1, maker-scaffold00011-snap-gene-0.30, g38300, g8751, augustus_masked-scaffold01008-abinit-gene-0.0, g58229, g21338, g17004, augustus_masked-scaffold28545-abinit-gene-0.1, g3080, maker-scaffold15504-snap-gene-0.8, maker-scaffold10521-augustus-gene-0.8, maker-scaffold23053-snap-gene-0.3, g13657, g59325, g71036, g36319, g32694, augustus_masked-scaffold05687-abinit-gene-0.0, augustus_masked-scaffold00711-abinit-gene-0.2, maker-scaffold01166-augustus-gene-0.29, g76736, g58687, g23417, g54606,
g3804, maker-scaffold00215-augustus-gene-0.33, g2261, g38461, maker-scaffold05917-snap-gene-0.12, maker-scaffold09069-augustus-gene-0.9, maker-scaffold01663-augustus-gene-0.31, g39032, g58780, maker-scaffold01881-snap-gene-0.31, g63991, g79355, g79678, g71676, g78077, augustus_masked-scaffold14510-abinit-gene-0.1, g33370, g78325, g52465, g13978, g57230, maker-scaffold01273-snap-gene-0.34, g34223, g45880, maker-scaffold09858-snap-gene-0.17,
g8091, maker-scaffold00775-augustus-gene-0.34, augustus_masked-scaffold09941-abinit-gene-0.0, augustus_masked-scaffold01827-abinit-gene-0.5, g18868, g46657, maker-scaffold16405-snap-gene-0.9, g49718, g15228, g24492, g32373, g18552, g42788, maker-scaffold00021-augustus-gene-0.50, g22229, snap_masked-scaffold01667-abinit-gene-0.27, g22194, snap_masked-scaffold00728-abinit-gene-0.19, g39622, g11304, g69266, g76511, g5726, g165, maker-scaffold00033-snap-gene-1.45,
g61391, g64559, maker-scaffold08031-augustus-gene-0.5, g32827, g42364, augustus_masked-scaffold01143-abinit-gene-0.3, g4304, maker-scaffold04371-snap-gene-0.18, maker-scaffold03329-snap-gene-0.18, g33602, snap_masked-scaffold02182-abinit-gene-0.12, g64409, g77454, g2438, g72394, g79067, g27638, g64978, maker-scaffold06515-snap-gene-0.17, augustus_masked-scaffold00942-abinit-gene-0.1, g2460, maker-scaffold18790-augustus-gene-0.4, g25705, g59816, g27348,
g51106, augustus_masked-scaffold26457-abinit-gene-0.2, g42695, maker-scaffold07735-augustus-gene-0.17, maker-scaffold00143-augustus-gene-1.24, g48756, g41950, maker-scaffold04405-snap-gene-0.24, g3690, g78540, g17386, maker-scaffold00032-augustus-gene-0.16, g24889, g59331, g3431, maker-scaffold00993-snap-gene-0.59, g19071, augustus_masked-scaffold04368-abinit-gene-0.3, g56202, maker-scaffold00761-augustus-gene-0.50, g28411, g39942, g41844, g2038, maker-scaffold01622-augustus-gene-0.28,
g40723, augustus_masked-scaffold03282-abinit-gene-0.2, augustus_masked-scaffold03554-abinit-gene-0.8, maker-scaffold03113-snap-gene-0.23, g76753, g3139, g47972, g78412, g26593, augustus_masked-scaffold09801-abinit-gene-0.1, snap_masked-scaffold02243-abinit-gene-0.26, maker-scaffold00263-augustus-gene-0.31, g38153, g32279, augustus_masked-scaffold00179-abinit-gene-1.2, g23872, g65095, snap_masked-scaffold10379-abinit-gene-0.3, g59986, snap_masked-scaffold41153-abinit-gene-0.2, g51573, maker-scaffold04747-augustus-gene-0.13, g21526, maker-scaffold03531-snap-gene-0.22, g24017,
g24044, g44665, g70145, maker-scaffold07830-snap-gene-0.15, g78971, g32293, g22348, maker-scaffold00759-snap-gene-0.60, augustus_masked-scaffold13422-abinit-gene-0.0, augustus_masked-scaffold02601-abinit-gene-0.1, g7731, maker-scaffold03228-snap-gene-0.26, g7035, g79157, g69057, g44707, g19049, maker-scaffold03465-snap-gene-0.20, g17002, g7714, g31562, snap_masked-scaffold22954-abinit-gene-0.1, maker-scaffold01255-snap-gene-0.32, g57791, maker-scaffold03123-snap-gene-0.17,
augustus_masked-scaffold00600-abinit-gene-0.18, maker-scaffold12413-augustus-gene-0.5, g24972, maker-scaffold22537-snap-gene-0.5, g61130, g34923, g64873, maker-scaffold02332-snap-gene-0.37, augustus_masked-scaffold02891-abinit-gene-0.0, g6570, g78367, g74170, augustus_masked-scaffold04832-abinit-gene-0.2, augustus_masked-scaffold00245-abinit-gene-0.0, maker-scaffold15246-snap-gene-0.8, augustus_masked-scaffold02015-abinit-gene-0.4, maker-scaffold03627-augustus-gene-0.13, g37414, g77096, augustus_masked-scaffold25183-abinit-gene-0.0, g28729, maker-scaffold05615-snap-gene-0.14, maker-scaffold02977-augustus-gene-0.30, maker-scaffold24145-augustus-gene-0.3, g57723,
snap_masked-scaffold00048-abinit-gene-1.31, maker-scaffold01813-augustus-gene-0.25, g32603, g9431, augustus_masked-scaffold04345-abinit-gene-0.0, g50376, g13448, g27963, g39727, g4151, g69415, maker-scaffold01779-augustus-gene-0.29, maker-scaffold03574-snap-gene-0.18, maker-scaffold01427-snap-gene-0.30, snap_masked-scaffold01198-abinit-gene-0.20, maker-scaffold02535-snap-gene-0.28, snap_masked-scaffold36887-abinit-gene-0.1, g4127, augustus_masked-scaffold03775-abinit-gene-0.2, g52488, g64854, augustus_masked-scaffold23215-abinit-gene-0.1, augustus_masked-scaffold00435-abinit-gene-1.3, g31286, maker-scaffold12512-augustus-gene-0.9,
g78535, augustus_masked-scaffold00265-abinit-gene-0.12, maker-scaffold01482-augustus-gene-0.24, g48649, g71827, snap_masked-scaffold13134-abinit-gene-0.3, augustus_masked-scaffold13639-abinit-gene-0.1, g5333, g40875, g51877, augustus_masked-scaffold05750-abinit-gene-0.6, g49143, maker-scaffold02405-snap-gene-0.22, maker-scaffold00207-snap-gene-0.26, g28352, g71666, g33991, maker-scaffold00109-augustus-gene-1.25, g52903, g75246, augustus_masked-scaffold05320-abinit-gene-0.2, g49737, augustus_masked-scaffold08962-abinit-gene-0.1, g73640, maker-scaffold08149-augustus-gene-0.6,
maker-scaffold10513-augustus-gene-0.11, snap_masked-scaffold08045-abinit-gene-0.3, maker-scaffold01634-snap-gene-0.14, maker-scaffold04613-augustus-gene-0.16, g52989, maker-scaffold08272-snap-gene-0.6, g10459, snap_masked-scaffold01968-abinit-gene-0.16, g78541, g54017, g27934, maker-scaffold21659-snap-gene-0.3, snap_masked-scaffold05972-abinit-gene-0.7, snap_masked-scaffold00985-abinit-gene-0.20, maker-scaffold01345-snap-gene-0.42, g19680, maker-scaffold02503-snap-gene-0.14, g65159, augustus_masked-scaffold01600-abinit-gene-0.4, g1097, g53736, snap_masked-scaffold03938-abinit-gene-0.6, g9580, g52301, maker-scaffold02162-snap-gene-0.26,
g61868, g6517, maker-scaffold18347-snap-gene-0.3, g80190, g79089, g77741, maker-scaffold15575-snap-gene-0.8, augustus_masked-scaffold00666-abinit-gene-0.5, maker-scaffold02397-snap-gene-0.29, maker-scaffold08990-snap-gene-0.9, g27368, maker-scaffold06628-augustus-gene-0.15, g32953, maker-scaffold03119-snap-gene-0.24, maker-scaffold06444-augustus-gene-0.12, g78142, snap_masked-scaffold02570-abinit-gene-0.13, maker-scaffold05800-augustus-gene-0.10, g62590, g34620, g73491, g4812, augustus_masked-scaffold17888-abinit-gene-0.0, snap_masked-scaffold04619-abinit-gene-0.18, maker-scaffold03269-snap-gene-0.19,
g19635, g79946, g69583, augustus_masked-scaffold36397-abinit-gene-0.0, snap_masked-scaffold01735-abinit-gene-0.23, g65146, augustus_masked-scaffold03636-abinit-gene-0.6, augustus_masked-scaffold00671-abinit-gene-0.5, maker-scaffold01750-augustus-gene-0.33, g79710, augustus_masked-scaffold07925-abinit-gene-0.0, snap_masked-scaffold20888-abinit-gene-0.3, maker-scaffold00361-augustus-gene-0.20, g21818, g22343, g60282, g34650, maker-scaffold05435-snap-gene-0.20, maker-scaffold05471-snap-gene-0.9, augustus_masked-scaffold00457-abinit-gene-1.3, g44823, g27811, augustus_masked-scaffold00303-abinit-gene-0.12, maker-scaffold30255-snap-gene-0.6, g52983,
snap_masked-scaffold25243-abinit-gene-0.2, g78495, maker-scaffold07949-snap-gene-0.12, g77282, maker-scaffold01186-snap-gene-0.47, g74688, maker-scaffold02839-augustus-gene-0.19, snap_masked-scaffold36664-abinit-gene-0.4, g57925, maker-scaffold19146-snap-gene-0.3, g2551, g57396, snap_masked-scaffold10486-abinit-gene-0.6, g45724, maker-scaffold00152-snap-gene-0.23, g49114, maker-scaffold15832-augustus-gene-0.4, g57018, snap_masked-scaffold03255-abinit-gene-0.9, maker-scaffold08431-augustus-gene-0.9, augustus_masked-scaffold04320-abinit-gene-0.7, maker-scaffold06761-snap-gene-0.9, augustus_masked-scaffold04339-abinit-gene-0.2, g44013, augustus_masked-scaffold14017-abinit-gene-0.1,
augustus_masked-scaffold33156-abinit-gene-0.1, maker-scaffold02932-snap-gene-0.18, augustus_masked-scaffold02911-abinit-gene-0.0, maker-scaffold07377-snap-gene-0.16, snap_masked-scaffold14108-abinit-gene-0.6, g70134, g12523, maker-scaffold03967-snap-gene-0.20, g28695, g61704, maker-scaffold07219-augustus-gene-0.9, augustus_masked-scaffold06637-abinit-gene-0.3, maker-scaffold08841-augustus-gene-0.2, g28830, maker-scaffold02779-augustus-gene-0.16, g20479, maker-scaffold07281-snap-gene-0.7, g79223, snap_masked-scaffold06717-abinit-gene-0.5, g79860, g11486, g36982, g2482, g44217, maker-scaffold00588-snap-gene-0.51,
g70382, augustus_masked-scaffold01902-abinit-gene-0.5, augustus_masked-scaffold22193-abinit-gene-0.1, g37826, g25861, g43116, g34648, g54598, maker-scaffold01664-snap-gene-0.33, g65531, g49211, g5368, maker-scaffold00251-augustus-gene-0.36, g79091, g38982, maker-scaffold03042-augustus-gene-0.20, maker-scaffold00097-augustus-gene-0.32, g20920, g17469, g41761, g22705, g45189, g58054, g841, g65131,
g1003, augustus_masked-scaffold00776-abinit-gene-0.9, g22939, g10193, g53799, g29437, augustus_masked-scaffold00381-abinit-gene-0.14, g23585, g79306, g79036, g54662, g17565, maker-scaffold19167-snap-gene-0.4, g64835, g78702, maker-scaffold03847-snap-gene-0.24, g34639, g23350, g24226, snap_masked-scaffold05282-abinit-gene-0.15, g8726, maker-scaffold15950-snap-gene-0.6, maker-scaffold03466-snap-gene-0.16, g31643, augustus_masked-scaffold00059-abinit-gene-1.14
